One subsystem of EMBL GEMs Caryophanon latum DSM 14151, a genome-scale metabolic model of Caryophanon latum DSM 14151: 20 reactions and 25 genes.
The model file names no subsystems; reactions are grouped by the subsystem or pathway that their identifiers have in BiGG, VMH, KEGG or MetaCyc, so a group may be only a fragment of its pathway.

1. 3-deoxy-D-arabino-heptulosonate 7-phosphate synthetase, EC 2.5.1.54
   D-Erythrose 4-phosphate + H2O + Phosphoenolpyruvate => 2-Dehydro-3-deoxy-D-arabino-heptonate 7-phosphate + Phosphate  (cytosol)
   Genes: WP_066465025.1

2. 3-dehydroquinate synthase, EC 4.2.3.4
   2-Dehydro-3-deoxy-D-arabino-heptonate 7-phosphate => 3-Dehydroquinate + Phosphate  (cytosol)
   Genes: WP_066465139.1

3. 3-dehydroquinate dehydratase, irreversible, EC 4.2.1.10
   3-Dehydroquinate => 3-Dehydroshikimate + H2O  (cytosol)
   Genes: WP_066466306.1

4. Shikimate dehydrogenase, EC 1.1.1.282
   3-Dehydroshikimate + H+ + NADPH <=> NADP+ + Shikimate  (cytosol)
   Genes: WP_066460948.1

5. Shikimate kinase, EC 2.7.1.71
   ATP + Shikimate => ADP + H+ + Shikimate 5-phosphate  (cytosol)
   Genes: WP_066466317.1

6. 3-phosphoshikimate 1-carboxyvinyltransferase, EC 2.5.1.19
   Phosphoenolpyruvate + Shikimate 5-phosphate <=> 5-O-(1-Carboxyvinyl)-3-phosphoshikimate + Phosphate  (cytosol)
   Genes: WP_066465131.1

7. Chorismate synthase, EC 4.2.3.5
   5-O-(1-Carboxyvinyl)-3-phosphoshikimate => Chorismate + Phosphate  (cytosol)
   Genes: WP_066465140.1

8. Anthranilate synthase, EC 4.1.3.27
   Chorismate + L-Glutamine => Anthranilate + L-Glutamate + H+ + Pyruvate  (cytosol)
   Genes: WP_066466078.1 or WP_066466079.1 or (WP_066460884.1 and WP_066460885.1)

9. Anthranilate phosphoribosyltransferase, EC 2.4.2.18
   Anthranilate + 5-Phospho-alpha-D-ribose 1-diphosphate => Diphosphate + N-(5-Phospho-D-ribosyl)anthranilate  (cytosol)
   Genes: WP_066466079.1

10. Phosphoribosylanthranilate isomerase (irreversible), EC 5.3.1.24
   N-(5-Phospho-D-ribosyl)anthranilate => 1-(2-Carboxyphenylamino)-1-deoxy-D-ribulose 5-phosphate  (cytosol)
   Genes: WP_066466077.1

11. Indole-3-glycerol-phosphate synthase, EC 4.1.1.48
   1-(2-Carboxyphenylamino)-1-deoxy-D-ribulose 5-phosphate + H+ => C'-(3-Indolyl)-glycerol 3-phosphate + CO2 + H2O  (cytosol)
   Genes: WP_066466078.1

12. Tryptophan synthase (indoleglycerol phosphate), EC 4.2.1.20
   C'-(3-Indolyl)-glycerol 3-phosphate + L-Serine => Glyceraldehyde 3-phosphate + H2O + L-Tryptophan  (cytosol)
   Genes: WP_066460910.1 or (WP_066460910.1 and WP_066466073.1) or (WP_066466073.1 and WP_066466075.1)

13. Tryptophanase (L-tryptophan), EC 4.1.99.1
   H2O + L-Tryptophan <=> Indole + Ammonium + Pyruvate  (cytosol)
   Genes: WP_066462326.1

14. Tryptophan synthase (indole), EC 4.2.1.20
   Indole + L-Serine => H2O + L-Tryptophan  (cytosol)
   Genes: WP_066460910.1 or WP_066466075.1

15. Tryptophan synthase (indoleglycerol phosphate), EC 4.2.1.20
   C'-(3-Indolyl)-glycerol 3-phosphate => Glyceraldehyde 3-phosphate + Indole  (cytosol)
   Genes: WP_066466073.1

16. Phenylalanine transaminase, EC 2.6.1.9
   2-Oxoglutarate + L-Phenylalanine <=> L-Glutamate + Phenylpyruvate  (cytosol)
   Genes: WP_066463163.1 or WP_066464190.1 or WP_066464593.1 or WP_066465135.1 or WP_066466394.1

17. Tyrosine transaminase, EC 2.6.1.1, 2.6.1.5, 2.6.1.57
   2-Oxoglutarate + L-Tyrosine <=> 3-(4-Hydroxyphenyl)pyruvate + L-Glutamate  (cytosol)
   Genes: WP_066463163.1 or WP_066464190.1 or WP_066464593.1 or WP_066465135.1 or WP_066466394.1

18. Chorismate mutase, EC 5.4.99.5
   Chorismate => Prephenate  (cytosol)
   Genes: WP_066461042.1 or WP_066465025.1 or WP_066465137.1

19. Prephenate dehydrogenase, EC 1.3.1.12
   NAD+ + Prephenate => 3-(4-Hydroxyphenyl)pyruvate + CO2 + NADH  (cytosol)
   Genes: WP_066465133.1

20. Prephenate dehydratase, EC 4.2.1.91
   H+ + Prephenate => CO2 + H2O + Phenylpyruvate  (cytosol)
   Genes: WP_066461040.1

Genes: WP_066466079.1, WP_066466078.1, WP_066460884.1, WP_066460885.1, WP_066461042.1, WP_066465025.1, WP_066465137.1, WP_066465140.1, WP_066465139.1, WP_066466306.1, WP_066463163.1, WP_066464190.1, WP_066464593.1, WP_066465135.1, WP_066466394.1, WP_066465133.1, WP_066461040.1, WP_066466077.1, WP_066465131.1, WP_066460948.1, WP_066466317.1, WP_066462326.1, WP_066460910.1, WP_066466073.1, WP_066466075.1

Subsystem: Tyrosine, Tryptophan, and Phenylalanine Metabolism